Mitophagy - animal - Strongylocentrotus purpuratus (purple sea urchin)
KEGG pathway spu04137
Organism: Strongylocentrotus purpuratus (purple sea urchin) (Eukaryotes > Animals > other Deuterostomes > Echinoderms)
Projected from a reference pathway through KEGG orthologs, so not all of it need apply to this organism.
Class: Cellular Processes > Transport and catabolism

## Interactions and regulation (reference wiring, genes placed by orthology)
- Key: -> activation, -| inhibition, => induced expression, =| repressed expression, --- binding, -+- dissociation, ..> indirect effect, -/- lost interaction, ... state change.
- amfr -> the complex of uba52 group (uba52, rps27a, 105436409 [UBB_C], 754856 [UBB_C]) + rhot1 group (rhot1, fkbp8, tomm70, 105436911 [MFN1], 590207 [MFN2]) (ubiquitination)
- 115929530 [SMURF]/574887 [SMURF] -> the complex of uba52 group + rhot1 group (ubiquitination)
- marchf5 -> the complex of uba52 group + rhot1 group (ubiquitination)
- 115918760 [AMBRA1]/592522 [AMBRA1] -> pink1; 575674 [HUWE1]/575742 [HUWE1]
- pink1 -> 100890329 [BCL2L1]/100890351 [BCL2L1] (phosphorylation)
- 100890329 [BCL2L1]/100890351 [BCL2L1] -| 115918266 [PGAM5]/588383 [PGAM5]
- 115918266 [PGAM5]/588383 [PGAM5] -| 100892413 [FUNDC1] (dephosphorylation)
- 100892413 [FUNDC1] --- gabarap group (gabarap, gabarapl2, map1lc3c, 115920369 [GABARAP], 581664 [GABARAP], 581720 [GABARAP], 115918891 [MAP1LC], 578390 [MAP1LC])
- 575674 [HUWE1]/575742 [HUWE1] -> the complex of uba52 group + rhot1 group (ubiquitination)
- the complex of pink1 + 585934 [TOM40] + tomm70 + tomm20 -> siah1; arih1; becn1
- the complex of pink1 + 585934 [TOM40] + tomm70 + tomm20 -> prkn (phosphorylation)
- arih1 -> the complex of uba52 group + rhot1 group (ubiquitination)
- siah1 -> the complex of uba52 group + rhot1 group (ubiquitination)
- prkn -> the complex of uba52 group + rhot1 group (ubiquitination)
- prkn -| 590207 [MFN2]
- 590207 [MFN2] --- opa1
- mul1 -> the complex of uba52 group + rhot1 group (ubiquitination)
- 579073 [TBK1]/590620 [TBK1] -> sqstm1 (phosphorylation)
- sqstm1 --- gabarap group
- usp8 -> prkn
- 100889124 [USP15] -| rhot1 group
- rhot1 group --- 100890600 [TAX1BP1]/593945 [TAX1BP1]; sqstm1; nbr1
- 100890600 [TAX1BP1]/593945 [TAX1BP1] --- gabarap group
- nbr1 --- gabarap group
- 115926674 [USP30]/579814 [USP30] -| rhot1 group
- 580315 [CSNK2A]/115919018 [CSNK2B]/579320 [CSNK2B] -| 100892413 [FUNDC1] (phosphorylation)
- SFK5 -| 100892413 [FUNDC1] (phosphorylation)
- 587188 [BNIP3L] --- gabarap group
- 105440607 [EIF2S1]/586283 [EIF2S1] -> 586579 [ATF4]
- 586579 [ATF4] => prkn
- 580919 [JNK] -> 115918562 [JUN]/588294 [JUN] (phosphorylation)
- fkbp8 --- gabarap group
- mul1 --- gabarap group
- samm50 --- gabarap group
- phb2 --- gabarap group
- mtx1/mtx2 --- gabarap group
- 115918372 [RABGEF1]/582351 [RABGEF1] -> 578627 [RAB5B]
- the complex of 115924942 [MON1]/579600 [MON1] + ccz1b -> rab7a
- prkn -> 577766 [TFE3] (indirect effect)
- fis1 -> tbc1d15/575246 [TBC1D15]
- tbc1d15/575246 [TBC1D15] -> rab7a

## Genes
- 115918760: uncharacterized protein LOC115918760 [K17985]
- 592522: activating molecule in BECN1-regulated autophagy protein 1 [K17985]
- pink1 (100893139): serine/threonine-protein kinase PINK1, mitochondrial isoform X1 [K05688; EC 2.7.11.1]
- 585934: mitochondrial import receptor subunit TOM40 homolog [K11518]
- tomm20 (577167): mitochondrial import receptor subunit TOM20 homolog [K17770]
- tomm70 (763484): LOW QUALITY PROTEIN: mitochondrial import receptor subunit TOM70 [K17768]
- prkn (594188): E3 ubiquitin-protein ligase parkin [K04556; EC 2.3.2.31]
- marchf5 (585319): LOW QUALITY PROTEIN: E3 ubiquitin-protein ligase MARCH5 [K10660; EC 2.3.2.27]
- 115929530: E3 ubiquitin-protein ligase SMURF2-like [K04678; EC 2.3.2.26]
- 574887: E3 ubiquitin-protein ligase SMURF2 [K04678; EC 2.3.2.26]
- amfr (587600): E3 ubiquitin-protein ligase AMFR [K10636; EC 2.3.2.36]
- mul1 (594222): mitochondrial ubiquitin ligase activator of NFKB 1 [K15688; EC 2.3.2.27]
- 575674: E3 ubiquitin-protein ligase HUWE1 [K10592; EC 2.3.2.26]
- 575742: E3 ubiquitin-protein ligase HUWE1 [K10592; EC 2.3.2.26]
- siah1 (592708): E3 ubiquitin-protein ligase SIAH1 isoform X1 [K04506; EC 2.3.2.27]
- arih1 (579288): E3 ubiquitin-protein ligase arih1 isoform X1 [K11968; EC 2.3.2.31]
- 105436911: mitofusin-1-like [K21356; EC 3.6.5.-]
- 590207: mitofusin-2 [K06030; EC 3.6.5.-]
- rhot1 (586242): mitochondrial Rho GTPase 1-A [K07870; EC 3.6.5.-]
- uba52 (584839): ubiquitin isoform X1 [K02927]
- rps27a (579019): ubiquitin-40S ribosomal protein S27a [K02977]
- 105436409: polyubiquitin-C [K08770]
- 754856: polyubiquitin-C [K08770]
- 100890600: tax1-binding protein 1 homolog B [K21347]
- 593945: tax1-binding protein 1 homolog B [K21347]
- sqstm1 (590854): sequestosome-1 isoform X1 [K14381]
- nbr1 (586642): next to BRCA1 gene 1 protein [K17987]
- 579073: serine/threonine-protein kinase TBK1 [K05410; EC 2.7.11.10]
- 590620: inhibitor of nuclear factor kappa-B kinase subunit epsilon isoform X1 [K05410; EC 2.7.11.10]
- gabarap (105447194): gamma-aminobutyric acid receptor-associated protein [K08341]
- gabarapl2 (115918375): gamma-aminobutyric acid receptor-associated protein-like 2 [K08341]
- 115920369: gamma-aminobutyric acid receptor-associated protein-like 2 [K08341]
- 581664: gamma-aminobutyric acid receptor-associated protein-like 2 [K08341]
- 581720: LOW QUALITY PROTEIN: gamma-aminobutyric acid receptor-associated protein-like 2 [K08341]
- map1lc3c (100889646): microtubule-associated proteins 1A/1B light chain 3C [K10435]
- 115918891: microtubule-associated proteins 1A/1B light chain 3A-like [K10435]
- 578390: microtubule-associated proteins 1A/1B light chain 3A [K10435]
- becn1 (581264): beclin-1 [K08334]
- usp8 (579661): ubiquitin carboxyl-terminal hydrolase 8 [K11839; EC 3.4.19.12]
- 100889124: ubiquitin carboxyl-terminal hydrolase 4 isoform X1 [K21343; EC 3.4.19.12]
- 115926674: ubiquitin carboxyl-terminal hydrolase 30-like [K11851; EC 3.4.19.12]
- 579814: ubiquitin carboxyl-terminal hydrolase 30 [K11851; EC 3.4.19.12]
- 100890329: bcl-2-like protein 1 isoform X6 [K04570]
- 100890351: bcl-2-like protein 1 [K04570]
- 115918266: serine/threonine-protein phosphatase PGAM5, mitochondrial-like isoform X1 [K15637; EC 3.1.3.16]
- 588383: serine/threonine-protein phosphatase PGAM5, mitochondrial isoform X2 [K15637; EC 3.1.3.16]
- 580315: casein kinase II subunit alpha isoform X2 [K03097; EC 2.7.11.1]
- 115919018: casein kinase II subunit beta isoform X1 [K03115]
- 579320: casein kinase II subunit beta isoform X4 [K03115]
- SFK5 (590498): src family kinase 5 [K05704; EC 2.7.10.2]
- 100892413: FUN14 domain-containing protein 1 [K17986]
- 587188: BCL2/adenovirus E1B 19 kDa protein-interacting protein 3 isoform X2 [K15465]
- fkbp8 (587884): peptidyl-prolyl cis-trans isomerase FKBP8 [K09574; EC 5.2.1.8]
- samm50 (584580): sorting and assembly machinery component 50 homolog B [K07277]
- phb2 (575755): prohibitin-2 [K17081]
- mtx1 (585826): metaxin-1 [K17776]
- mtx2 (592456): metaxin-2 [K17776]
- 105440607: eukaryotic translation initiation factor 2 subunit 1-like [K03237]
- 586283: eukaryotic translation initiation factor 2 subunit 1 [K03237]
- 586579: cyclic AMP-dependent transcription factor ATF-5 [K04374]
- 580919: stress-activated protein kinase JNK isoform X1 [K04440; EC 2.7.11.24]
- 115918562: transcription factor AP-1-like [K04448]
- 588294: transcription factor AP-1 [K04448]
- 115918863: GTPase HRas [K07827]
- 578859: GTPase HRas [K07827]
- 115918379: ras-related protein M-Ras-like [K07831]
- 579665: ras-related protein M-Ras [K07831]
- rras2 (763441): ras-related protein R-Ras2 [K07830]
- 577766: LOW QUALITY PROTEIN: microphthalmia-associated transcription factor [K09105]
- 115918372: rab5 GDP/GTP exchange factor-like isoform X1 [K20131]
- 582351: rab5 GDP/GTP exchange factor isoform X4 [K20131]
- 578627: ras-related protein Rab-5B [K07888]
- 115924942: protein SAND-like [K20195]
- 579600: protein SAND [K20195]
- ccz1b (587599): vacuolar fusion protein CCZ1 homolog [K27045]
- rab7a (373422): rab7 GTPase homolog SUrab7 [K07897; EC 3.6.5.2]
- 575246: TBC1 domain family member 17 [K20168]
- tbc1d15 (581544): TBC1 domain family member 15 isoform X1 [K20168]
- fis1 (756336): mitochondrial fission 1 protein [K17969]
- atg9a (592292): autophagy-related protein 9A [K17907]
- opa1 (579796): dynamin-like 120 kDa protein, mitochondrial [K17079; EC 3.6.5.5]
- 575609: transitional endoplasmic reticulum ATPase [K13525]
- 763802: transitional endoplasmic reticulum ATPase [K13525]
